Betaine biosynthesis via choline pathway in Vibrio qinghaiensis

Class: Amine and polyamine biosynthesis. Proteins placed by automatic annotation (unreviewed entries).

Sub-pathway: betaine from betaine aldehyde
Step 1 of 1: betaine-aldehyde dehydrogenase (EC 1.2.1.8); choline dehydrogenase (EC 1.1.99.1). Genes: betA (CCZ37_14430, A0A223N219)
  betaine aldehyde + NAD(+) + H2O = glycine betaine + NADH + 2 H(+) [RHEA:15305]
  choline + A = betaine aldehyde + AH2 [RHEA:17433]
Step 1 of 1: betaine-aldehyde dehydrogenase (EC 1.2.1.8). Genes: betB (CCZ37_14435, A0A223N1Q5)
  betaine aldehyde + NAD(+) + H2O = glycine betaine + NADH + 2 H(+) [RHEA:15305]
  betaine aldehyde + NADP(+) + H2O = glycine betaine + NADPH + 2 H(+) [RHEA:30067]

Not placed at a step:
Other members. Genes: betI (CCZ37_14440, A0A223N1T4)
